Protoporphyrin-IX biosynthesis in Xenorhabdus nematophila ATCC 19061

Class: Porphyrin-containing compound metabolism. Proteins placed by automatic annotation (unreviewed entries).

Sub-pathway: 5-aminolevulinate from L-glutamyl-tRNA(Glu)
Step 1 of 2: glutamyl-tRNA reductase (EC 1.2.1.70). Genes: hemA (XNC1_2111, D3VEQ9)
  (S)-4-amino-5-oxopentanoate + tRNA(Glu) + NADP(+) = L-glutamyl-tRNA(Glu) + NADPH + H(+) [RHEA:12344]
Step 2 of 2: glutamate-1-semialdehyde 2,1-aminomutase (EC 5.4.3.8). Genes: hemL (XNC1_0891, D3VL03)
  (S)-4-amino-5-oxopentanoate = 5-aminolevulinate [RHEA:14265]

Sub-pathway: coproporphyrinogen-III from 5-aminolevulinate
Step 1 of 4: porphobilinogen synthase (EC 4.2.1.24). Genes: hemB (XNC1_3880, D3VBR9)
  2 5-aminolevulinate = porphobilinogen + 2 H2O + H(+) [RHEA:24064]
Step 2 of 4: hydroxymethylbilane synthase (EC 2.5.1.61). Genes: hemC (XNC1_0405, D3VHZ3)
  4 porphobilinogen + H2O = hydroxymethylbilane + 4 NH4(+) [RHEA:13185]
Step 3 of 4: uroporphyrinogen-III synthase (EC 4.2.1.75). Genes: hemD (XNC1_0404, D3VHZ2)
  hydroxymethylbilane = uroporphyrinogen III + H2O [RHEA:18965]
Step 4 of 4: uroporphyrinogen decarboxylase (EC 4.1.1.37). Genes: hemE (XNC1_0618, D3VJD6)
  uroporphyrinogen III + 4 H(+) = coproporphyrinogen III + 4 CO2 [RHEA:19865]

Sub-pathway: protoporphyrinogen-IX from coproporphyrinogen-III (AdoMet route)
Step 1 of 1: coproporphyrinogen dehydrogenase (EC 1.3.98.3). Genes: hemN (XNC1_4415, D3VEY0)
  coproporphyrinogen III + 2 S-adenosyl-L-methionine = protoporphyrinogen IX + 2 5'-deoxyadenosine + 2 L-methionine + 2 CO2 [RHEA:15425]

Sub-pathway: protoporphyrinogen-IX from coproporphyrinogen-III (O2 route)
Step 1 of 1: coproporphyrinogen oxidase (EC 1.3.3.3). Genes: hemF (XNC1_3326, D3VLQ2)
  coproporphyrinogen III + O2 + 2 H(+) = protoporphyrinogen IX + 2 CO2 + 2 H2O [RHEA:18257]

Sub-pathway: protoporphyrin-IX from protoporphyrinogen-IX
Step 1 of 1: protoporphyrinogen IX dehydrogenase (quinone) (EC 1.3.5.3). Genes: hemG (XNC1_3871, D3VBR0)
  protoporphyrinogen IX + 3 a menaquinone = protoporphyrin IX + 3 a menaquinol [RHEA:27409]
  protoporphyrinogen IX + 3 a ubiquinone = protoporphyrin IX + 3 a ubiquinol [RHEA:63936]
  protoporphyrinogen IX + 3 a quinone = protoporphyrin IX + 3 a quinol [RHEA:65032]
